Organism: Cenchrus purpureus
Source: MapMan bin assignment (PLAZA 5.0)

Genes assigned to this bin (3):
- GWHGAORA023982
- GWHGAORA061894
- GWHGAORA063334

MapMan bin: Phytohormone action > auxin > transport > auxin efflux transporter (ABCB19)
Identifier: 11.2.4.3
Parent bin: Phytohormone action > auxin > transport
